MapMan bin: Carbohydrate metabolism > starch metabolism > biosynthesis > starch synthase activities > amylose biosynthesis regulatory scaffold protein
Species: Panicum hallii
Database: MapMan bin assignment (PLAZA 5.0)
Identifier: 3.2.2.4.7
Parent bin: Carbohydrate metabolism > starch metabolism > biosynthesis > starch synthase activities

Genes assigned to this bin (1):
- Pahal.1G028700
